Pathway: Peroxisome - Acetivibrio thermocellus ATCC 27405
KEGG pathway cth04146
Organism: Acetivibrio thermocellus ATCC 27405 (Prokaryotes > Bacteria > Clostridia > Acetivibrio)
Projected from a reference pathway through KEGG orthologs, so not all of it need apply to this organism.
Class: Cellular Processes > Transport and catabolism

## Genes
- Cthe_0133: AMP-dependent synthetase and ligase [K01897; EC 6.2.1.3]
- Cthe_1232: AMP-dependent synthetase and ligase [K01897; EC 6.2.1.3]
- Cthe_3124: AMP-dependent synthetase and ligase [K01897; EC 6.2.1.3]
- Cthe_0285: isocitrate dehydrogenase, NADP-dependent [K00031; EC 1.1.1.42]
- Cthe_3008: Superoxide dismutase [K04564; EC 1.15.1.1]
